FMN biosynthesis in Mycobacterium conspicuum

Class: Cofactor biosynthesis. Proteins placed by automatic annotation (unreviewed entries).

Sub-pathway: FMN from riboflavin (ATP route)
Step 1 of 1: riboflavin kinase (EC 2.7.1.26); FAD synthase (EC 2.7.7.2). Genes: ribF (MCNS_16170, A0A7I7YB93)
  riboflavin + ATP = FMN + ADP + H(+) [RHEA:14357]
  FMN + ATP + H(+) = FAD + diphosphate [RHEA:17237]
